Organism: Drechmeria coniospora. Proteins placed by automatic annotation (unreviewed entries).

Sub-pathway: myo-inositol from D-glucose 6-phosphate
Step 1 of 2: inositol-3-phosphate synthase (EC 5.5.1.4). Genes: DCS_02954 (A0A151GXK5)
  D-glucose 6-phosphate = 1D-myo-inositol 3-phosphate [RHEA:10716]
Step 2 of 2: inositol-phosphate phosphatase (EC 3.1.3.25). Genes: DCS_00766 (A0A151GRC0)
  a myo-inositol phosphate + H2O = myo-inositol + phosphate [RHEA:24056]

Pathway: myo-inositol biosynthesis (polyol metabolism) in Drechmeria coniospora.
